MapMan bin: Cytoskeleton organisation > actin and tubulin folding > CCT chaperonin folding complex
Species: Selaginella moellendorffii
Database: MapMan bin assignment (PLAZA 5.0)
Identifier: 20.3.1
Parent bin: Cytoskeleton organisation > actin and tubulin folding
Child terms with annotated genes: Cytoskeleton organisation > actin and tubulin folding > CCT chaperonin folding complex > subunit alpha (CCT1) (1); Cytoskeleton organisation > actin and tubulin folding > CCT chaperonin folding complex > subunit beta (CCT2) (1); Cytoskeleton organisation > actin and tubulin folding > CCT chaperonin folding complex > subunit gamma (CCT3) (2); Cytoskeleton organisation > actin and tubulin folding > CCT chaperonin folding complex > subunit delta (CCT4) (1); Cytoskeleton organisation > actin and tubulin folding > CCT chaperonin folding complex > subunit epsilon (CCT5) (1); Cytoskeleton organisation > actin and tubulin folding > CCT chaperonin folding complex > subunit zeta (CCT6) (1); Cytoskeleton organisation > actin and tubulin folding > CCT chaperonin folding complex > subunit eta (CCT7) (1); Cytoskeleton organisation > actin and tubulin folding > CCT chaperonin folding complex > subunit theta (CCT8) (1)

Cytoskeleton organisation > actin and tubulin folding > CCT chaperonin folding complex > subunit alpha (CCT1) (1):
SMO353G0303

Cytoskeleton organisation > actin and tubulin folding > CCT chaperonin folding complex > subunit beta (CCT2) (1):
- SMO116G0467

Cytoskeleton organisation > actin and tubulin folding > CCT chaperonin folding complex > subunit gamma (CCT3) (2):
SMO143G0056, SMO367G1179

Cytoskeleton organisation > actin and tubulin folding > CCT chaperonin folding complex > subunit delta (CCT4) (1):
- SMO358G0276

Cytoskeleton organisation > actin and tubulin folding > CCT chaperonin folding complex > subunit epsilon (CCT5) (1):
- SMO339G0030

Cytoskeleton organisation > actin and tubulin folding > CCT chaperonin folding complex > subunit zeta (CCT6) (1):
SMO301G0002

Cytoskeleton organisation > actin and tubulin folding > CCT chaperonin folding complex > subunit eta (CCT7) (1):
SMO347G0357

Cytoskeleton organisation > actin and tubulin folding > CCT chaperonin folding complex > subunit theta (CCT8) (1):
- SMO353G0351
